Organism: Blastomyces percursus. Proteins placed by automatic annotation (unreviewed entries).

Other members. Genes: ACJ73_00230 (A0A1J9RIJ3)

Pathway: N-glycan degradation (glycan metabolism) in Blastomyces percursus.
